DNA replication in Acer yangbiense

Class: Genetic information processing. Proteins placed by automatic annotation (unreviewed entries).

Member: ribonucleoside-diphosphate reductase (EC 1.17.4.1). Genes: EZV62_015054 (A0A5C7HTS7), EZV62_007889 (A0A5C7IBT7)
  a 2'-deoxyribonucleoside 5'-diphosphate + [thioredoxin]-disulfide + H2O = a ribonucleoside 5'-diphosphate + [thioredoxin]-dithiol [RHEA:23252]
